oxygenic photosynthesis

Organism: Helianthus annuus
Source: SunflowerCyc enzyme list, placed on PMN pathways by enzyme name (computationally predicted pathway/genome database)

Identifier: PHOTOALL-PWY
Synonyms: C3 photosynthesis
Pathway class: Photosynthesis
Sub-pathways: Calvin-Benson-Bassham cycle; photosynthesis light reactions
Linked pathways: CO2 -> CO2 input
Expected taxonomic range: Glaucocystophyceae; Haptophyceae; Rhizaria; stramenopiles; Cryptophyta; Euglenozoa; Rhodophyta; Cyanobacteriota; Viridiplantae

Summary (from the reference record of this pathway):
Photosynthesis is a process in which energy from sunlight is harvested and used to fix CO2 into carbohydrates. Photosynthesis occurrs in bacteria, algae, phytoplankton and higher plants. During photosynthesis the solar energy is trapped by light-harvesting complexes, and used to split a donor molecule, generating high potential electrons that are channeled to NADP+, forming NADPH, which can be used to reduce CO2.

In oxygenic photosynthesis the donor molecule is water, resulting in the release of molecular dioxygen. Some bacteria perform anoxygenic photosynthesis, in which different donor molecules are used for production of high potential electrons. An example are phototrophic sufur bacteria, which use sulfide, releasing molecular sulfur as a by-product.

Photosynthesis is divided into two general subprocesses: the "light reactions" and the "dark reactions". The light reactions comprise the trapping of sunlight, the production of NADPH and ATP, and the release of molecular dioxygen (see photosynthesis light reactions).

The dark reactions, better known as the Calvin-Benson-Bassham cycle, comprise of the use of NADPH and ATP to fix CO2 and produce carbohydrates.

Steps:
[photosynthesis light reactions]
1. hν [cytosol] + 2 plastoquinone + 4 H+ [out] + 2 H2O [in] => 2 plastoquinol + 4 H+ [in] + dioxygen [in] (EC 1.10.3.9; PSII-RXN)
   enzyme: photosystem II, encoded by HanXRQChr10g0318121, HanXRQChr16g0506211, HanXRQChr16g0503941, HanXRQChr07g0197341, HanXRQChr04g0107771, HanXRQChr07g0188281, HanXRQChr07g0188271, HanXRQChr04g0127531, HanXRQChr07g0201101, HanXRQChr04g0094311, HanXRQChr04g0094321, HanXRQChr04g0099321, HanXRQChr00c0492g0575051, HanXRQChr00c0492g0575061, HanXRQChr00c0492g0575071, HanXRQChr00c0557g0575771, HanXRQChr00c0746g0577111, HanXRQChr09g0247441, HanXRQChr09g0238011, HanXRQChr09g0257281, HanXRQChr09g0242581, HanXRQChr09g0241901, HanXRQChr00c0300g0573251, HanXRQChr00c0530g0575501, HanXRQChr05g0160801, HanXRQChr05g0151421, HanXRQChr00c0509g0575351, HanXRQChr00c0313g0573421, HanXRQChr00c0434g0574691, HanXRQChr00c0434g0574701, HanXRQChr12g0356001, HanXRQChr00c0368g0574171, HanXRQChr00c0268g0572961, HanXRQChr00c0268g0572971, HanXRQChr00c0272g0573021, HanXRQChr00c0392g0574501, HanXRQChr00c0512g0575361, HanXRQChr00c0560g0575821, HanXRQChr14g0460081, HanXRQChr14g0427961, HanXRQChr00c0454g0574931, HanXRQChr00c0496g0575181, HanXRQChr00c0496g0575191, HanXRQChr00c0554g0575691, HanXRQChr00c0554g0575701, HanXRQChr01g0016061, HanXRQChr01g0020271, HanXRQChr17g0549121, HanXRQChr17g0548931, HanXRQCPg0579731, HanXRQCPg0579861, HanXRQCPg0580121, HanXRQChr00c0165g0572191, HanXRQChr00c0524g0575441, HanXRQChr00c0585g0576291, HanXRQChr03g0073601, HanXRQChr03g0060121, HanXRQChr00c0126g0571821, HanXRQChr00c0314g0573511, HanXRQChr00c0386g0574401, HanXRQChr00c0439g0574731, HanXRQChr00c0439g0574741, HanXRQChr00c0838g0577641, HanXRQChr15g0494891, HanXRQChr02g0052551, HanXRQChr02g0041641, HanXRQChr02g0049891, HanXRQChr02g0053221, HanXRQChr02g0044831, HanXRQChr02g0048101, HanXRQChr00c0634g0576621, HanXRQChr02g0041631, HanXRQChr11g0327051, HanXRQChr11g0326911, HanXRQChr11g0345221, HanXRQChr11g0326571, HanXRQChr11g0326671, HanXRQChr00c0451g0574841, HanXRQChr08g0227011, HanXRQChr08g0227761, HanXRQChr08g0227021, HanXRQChr08g0210231, HanXRQChr08g0221011, HanXRQChr08g0230251, HanXRQChr00c0572g0575941, HanXRQChr10g0299311, HanXRQChr10g0282481, HanXRQChr10g0295921, HanXRQChr10g0284321, HanXRQChr10g0283631, HanXRQChr10g0278761, HanXRQChr10g0289331
2. a plastoquinol + 2 oxidized plastocyanin [in] + 2 H+ [out] => a plastoquinone + 4 H+ [in] + 2 reduced plastocyanin [in] (EC 7.1.1.6; PLASTOQUINOL--PLASTOCYANIN-REDUCTASE-RXN)
   enzyme: plastoquinol-plastocyanin reductase, encoded by HanXRQChr16g0529001, HanXRQChr16g0529041, HanXRQChr04g0094331, HanXRQChr04g0127521, HanXRQChr00c0394g0574581, HanXRQChr00c0557g0575761, HanXRQChr09g0247121, HanXRQChr05g0161181, HanXRQChr05g0152601, HanXRQChr13g0413451, HanXRQChr13g0407301, HanXRQChr01g0020261, HanXRQChr01g0020341, HanXRQChr17g0565661, HanXRQCPg0580051, HanXRQCPg0580141, HanXRQChr03g0073061, HanXRQChr03g0077251, HanXRQChr00c0314g0573491, HanXRQChr15g0497521, HanXRQChr02g0052541, HanXRQChr15g0494521, HanXRQChr02g0041581, HanXRQChr02g0052681, HanXRQChr02g0044881, HanXRQChr11g0326841, HanXRQChr11g0326921, HanXRQChr11g0321051, HanXRQChr11g0345171, HanXRQChr11g0345241, HanXRQChr10g0318101, HanXRQChr10g0318181, HanXRQChr10g0287881, HanXRQChr10g0278931, HanXRQChr10g0284341, HanXRQChr10g0283571, HanXRQChr10g0289281, HanXRQChr10g0299321, HanXRQChr10g0283651, HanXRQChr10g0284261
3. hν [cytosol] + a reduced plastocyanin [in] + an oxidized ferredoxin [iron-sulfur] cluster [out] => an oxidized plastocyanin [in] + a reduced ferredoxin [iron-sulfur] cluster [out] (EC 1.97.1.12; RXN-15479)
   enzyme: photosystem I, encoded by HanXRQChr04g0109081, HanXRQChr07g0201041, HanXRQChr04g0113581, HanXRQChr04g0099351, HanXRQChr04g0109091, HanXRQChr04g0107551, HanXRQChr04g0128561, HanXRQChr04g0119751, HanXRQChr00c0492g0575031, HanXRQChr00c0492g0575041, HanXRQChr00c0746g0577091, HanXRQChr09g0260841, HanXRQChr09g0246671, HanXRQChr09g0258521, HanXRQChr00c0300g0573271, HanXRQChr00c0300g0573281, HanXRQChr00c0300g0573291, HanXRQChr00c0300g0573301, HanXRQChr00c0504g0575301, HanXRQChr00c0530g0575481, HanXRQChr00c0530g0575491, HanXRQChr09g0244731, HanXRQChr05g0130081, HanXRQChr05g0160351, HanXRQChr05g0152431, HanXRQChr13g0413741, HanXRQChr13g0413671, HanXRQChr13g0413511, HanXRQChr13g0413821, HanXRQChr13g0401221, HanXRQChr13g0413891, HanXRQChr13g0388461, HanXRQChr00c0313g0573381, HanXRQChr00c0313g0573391, HanXRQChr00c0313g0573401, HanXRQChr00c0336g0573651, HanXRQChr12g0368521, HanXRQChr12g0363961, HanXRQChr00c0268g0572941, HanXRQChr00c0268g0572951, HanXRQChr00c0272g0572981, HanXRQChr00c0272g0572991, HanXRQChr00c0345g0573861, HanXRQChr00c0345g0573871, HanXRQChr00c0560g0575851, HanXRQChr00c0560g0575861, HanXRQChr00c0560g0575871, HanXRQMTg0579561, HanXRQChr14g0428461, HanXRQChr14g0434341, HanXRQChr14g0430901, HanXRQChr01g0003481, HanXRQChr01g0029701, HanXRQChr01g0011721, HanXRQChr01g0029711, HanXRQChr01g0013371, HanXRQChr01g0013381, HanXRQChr17g0557761, HanXRQChr17g0569731, HanXRQChr17g0563071, HanXRQCPg0579921, HanXRQCPg0580351, HanXRQChr06g0183421, HanXRQChr03g0087131, HanXRQChr03g0087121, HanXRQChr03g0073101, HanXRQChr00c0439g0574761, HanXRQChr00c0439g0574771, HanXRQChr15g0480711, HanXRQChr15g0491781, HanXRQChr15g0481551, HanXRQChr02g0044801, HanXRQChr02g0038701, HanXRQChr02g0038661, HanXRQChr02g0041701, HanXRQChr02g0051011, HanXRQChr02g0041711, HanXRQChr02g0051001, HanXRQChr02g0059711, HanXRQChr11g0326701, HanXRQChr11g0323741, HanXRQChr00c0690g0576761, HanXRQChr08g0210271, HanXRQChr08g0213671, HanXRQChr08g0232881, HanXRQChr08g0231801, HanXRQChr08g0210261, HanXRQChr08g0236001, HanXRQChr10g0289171, HanXRQChr10g0278001, HanXRQChr10g0289181
4. NADP+ [out] + H+ [out] + 2 reduced ferredoxin [iron-sulfur] cluster [out] <=> 2 oxidized ferredoxin [iron-sulfur] cluster [out] + NADPH [out] (EC 1.18.1.2; 1.18.1.2-RXN)
   enzyme: ferredoxin-NADP+ reductase, encoded by HanXRQChr16g0531381, HanXRQChr14g0433721, HanXRQChr15g0485591, HanXRQChr02g0054291
[Calvin-Benson-Bassham cycle]
5. glycerone phosphate + D-glyceraldehyde 3-phosphate <=> β-D-fructofuranose 1,6-bisphosphate (EC 4.1.2.13; F16ALDOLASE-RXN)
   enzyme: fructose-bisphosphate aldolase, encoded by HanXRQChr16g0529531, HanXRQChr16g0531101, HanXRQChr13g0414711, HanXRQChr13g0402651, HanXRQChr14g0432581, HanXRQChr14g0441641, HanXRQChr01g0028911, HanXRQChr17g0549641, HanXRQChr17g0567101, HanXRQChr15g0488011, HanXRQChr15g0482861, HanXRQChr15g0482871
   follows step 13
6. β-D-fructofuranose 1,6-bisphosphate + H2O => β-D-fructofuranose 6-phosphate + phosphate (EC 3.1.3.11; F16BDEPHOS-RXN; location: periplasm (sensu Gram-negative Bacteria), cytosol)
   enzyme: fructose-1,6-bisphosphatase, encoded by HanXRQChr04g0124671, HanXRQChr09g0246301, HanXRQChr09g0259651, HanXRQChr05g0161541, HanXRQChr13g0418561, HanXRQChr01g0003321, HanXRQChr06g0176631, HanXRQChr10g0279051
7. β-D-fructofuranose 6-phosphate + D-glyceraldehyde 3-phosphate <=> D-erythrose 4-phosphate + D-xylulose 5-phosphate (EC 2.2.1.1; 2TRANSKETO-RXN)
   enzyme: transketolase, encoded by HanXRQChr16g0532531, HanXRQChr04g0122721, HanXRQChr06g0177891, HanXRQChr08g0223551
8. D-xylulose 5-phosphate <=> D-ribulose 5-phosphate (EC 5.1.3.1; RIBULP3EPIM-RXN)
   enzyme: ribulose-phosphate 3-epimerase, encoded by HanXRQChr09g0256131, HanXRQChr01g0003571, HanXRQChr01g0007981, HanXRQChr06g0179181, HanXRQChr02g0043141, HanXRQChr08g0236701, HanXRQChr10g0294971
   follows step 16
9. D-ribulose 5-phosphate + ATP => H+ + D-ribulose-1,5-bisphosphate + ADP (EC 2.7.1.19; PHOSPHORIBULOKINASE-RXN)
   enzyme: phosphoribulokinase, encoded by HanXRQChr13g0404801, HanXRQChr03g0082041, HanXRQChr02g0050031
   follows step 17
10. D-ribulose-1,5-bisphosphate + CO2 + H2O => 2 3-phospho-D-glycerate + 2 H+ (EC 4.1.1.39; RIBULOSE-BISPHOSPHATE-CARBOXYLASE-RXN)
   enzyme: ribulose bisphosphate carboxylase, encoded by HanXRQChr16g0523951, HanXRQChr16g0524811, HanXRQChr04g0111811, HanXRQChr07g0200981, HanXRQChr09g0276281, HanXRQChr05g0144461, HanXRQChr05g0144451, HanXRQChr13g0413601, HanXRQChr12g0365931, HanXRQChr14g0435091, HanXRQChr00c0702g0576841, HanXRQChr00c0759g0577201, HanXRQChr01g0009271, HanXRQChr01g0020381, HanXRQChr17g0563041, HanXRQCPg0580011, HanXRQChr00c0339g0573801, HanXRQChr02g0041551, HanXRQChr02g0044921, HanXRQChr11g0325331, HanXRQChr11g0325341, HanXRQChr11g0325351, HanXRQChr11g0325361, HanXRQChr11g0325011, HanXRQChr11g0326801, HanXRQChr11g0330621, HanXRQChr08g0210331, HanXRQChr10g0283531, HanXRQChr10g0284221, HanXRQChr10g0308491, HanXRQChr10g0283521, HanXRQChr10g0289241
11. 3-phospho-D-glycerate + ATP <=> 3-phospho-D-glyceroyl phosphate + ADP (EC 2.7.2.3; PHOSGLYPHOS-RXN)
   enzyme: phosphoglycerate kinase, encoded by HanXRQChr05g0160531, HanXRQChr13g0408831, HanXRQChr02g0053411, HanXRQChr11g0335611
12. 3-phospho-D-glyceroyl phosphate + NADPH + H+ => D-glyceraldehyde 3-phosphate + phosphate + NADP+ (EC 1.2.1.13; 1.2.1.13-RXN)
   enzyme: glyceraldehyde-3-phosphate dehydrogenase, encoded by HanXRQChr16g0497871, HanXRQChr07g0206871, HanXRQChr09g0247191, HanXRQChr09g0272941, HanXRQChr05g0144801, HanXRQChr05g0141611, HanXRQChr13g0422751, HanXRQChr13g0390971, HanXRQChr12g0372271, HanXRQChr17g0562941, HanXRQChr17g0549561, HanXRQChr17g0540201, HanXRQChr17g0559241, HanXRQChr03g0066571, HanXRQChr03g0066871, HanXRQChr03g0079671, HanXRQChr03g0088231, HanXRQChr15g0490921, HanXRQChr15g0487051, HanXRQChr15g0492501, HanXRQChr15g0475141, HanXRQChr11g0321921, HanXRQChr11g0335661, HanXRQChr11g0327561, HanXRQChr11g0335651, HanXRQChr08g0207371, HanXRQChr10g0277961, HanXRQChr10g0296431
13. D-glyceraldehyde 3-phosphate <=> glycerone phosphate (EC 5.3.1.1; TRIOSEPISOMERIZATION-RXN)
   enzyme: triose-phosphate isomerase, encoded by HanXRQChr13g0389071, HanXRQChr14g0428971, HanXRQChr17g0556391, HanXRQChr06g0184891, HanXRQChr02g0040031, HanXRQChr08g0215681
14. D-sedoheptulose 1,7-bisphosphate <=> glycerone phosphate + D-erythrose 4-phosphate (EC 4.1.2.13; SEDOBISALDOL-RXN)
   no enzyme is linked to this step in the database
15. H2O + D-sedoheptulose 1,7-bisphosphate => D-sedoheptulose 7-phosphate + phosphate (EC 3.1.3.37; SEDOHEPTULOSE-BISPHOSPHATASE-RXN)
   enzyme: sedoheptulose bisphosphatase, encoded by HanXRQChr07g0202701, HanXRQChr09g0259651, HanXRQChr14g0459921
16. D-sedoheptulose 7-phosphate + D-glyceraldehyde 3-phosphate <=> D-ribose 5-phosphate + D-xylulose 5-phosphate (EC 2.2.1.1; 1TRANSKETO-RXN)
   enzyme: transketolase, encoded by HanXRQChr16g0532531, HanXRQChr04g0122721, HanXRQChr06g0177891, HanXRQChr08g0223551
17. D-ribose 5-phosphate <=> D-ribulose 5-phosphate (EC 5.3.1.6; RIB5PISOM-RXN)
   enzyme: ribose-5-phosphate isomerase, encoded by HanXRQChr12g0366161, HanXRQChr15g0477321, HanXRQChr15g0488591, HanXRQChr02g0057281, HanXRQChr11g0341271, HanXRQChr08g0212591

Genes (339): HanXRQChr10g0318121, HanXRQChr16g0506211, HanXRQChr16g0503941, HanXRQChr07g0197341, HanXRQChr04g0107771, HanXRQChr07g0188281, HanXRQChr07g0188271, HanXRQChr04g0127531, HanXRQChr07g0201101, HanXRQChr04g0094311, HanXRQChr04g0094321, HanXRQChr04g0099321, HanXRQChr00c0492g0575051, HanXRQChr00c0492g0575061, HanXRQChr00c0492g0575071, HanXRQChr00c0557g0575771, HanXRQChr00c0746g0577111, HanXRQChr09g0247441, HanXRQChr09g0238011, HanXRQChr09g0257281, HanXRQChr09g0242581, HanXRQChr09g0241901, HanXRQChr00c0300g0573251, HanXRQChr00c0530g0575501, HanXRQChr05g0160801, HanXRQChr05g0151421, HanXRQChr00c0509g0575351, HanXRQChr00c0313g0573421, HanXRQChr00c0434g0574691, HanXRQChr00c0434g0574701, HanXRQChr12g0356001, HanXRQChr00c0368g0574171, HanXRQChr00c0268g0572961, HanXRQChr00c0268g0572971, HanXRQChr00c0272g0573021, HanXRQChr00c0392g0574501, HanXRQChr00c0512g0575361, HanXRQChr00c0560g0575821, HanXRQChr14g0460081, HanXRQChr14g0427961, HanXRQChr00c0454g0574931, HanXRQChr00c0496g0575181, HanXRQChr00c0496g0575191, HanXRQChr00c0554g0575691, HanXRQChr00c0554g0575701, HanXRQChr01g0016061, HanXRQChr01g0020271, HanXRQChr17g0549121, HanXRQChr17g0548931, HanXRQCPg0579731, HanXRQCPg0579861, HanXRQCPg0580121, HanXRQChr00c0165g0572191, HanXRQChr00c0524g0575441, HanXRQChr00c0585g0576291, HanXRQChr03g0073601, HanXRQChr03g0060121, HanXRQChr00c0126g0571821, HanXRQChr00c0314g0573511, HanXRQChr00c0386g0574401, HanXRQChr00c0439g0574731, HanXRQChr00c0439g0574741, HanXRQChr00c0838g0577641, HanXRQChr15g0494891, HanXRQChr02g0052551, HanXRQChr02g0041641, HanXRQChr02g0049891, HanXRQChr02g0053221, HanXRQChr02g0044831, HanXRQChr02g0048101, HanXRQChr00c0634g0576621, HanXRQChr02g0041631, HanXRQChr11g0327051, HanXRQChr11g0326911, HanXRQChr11g0345221, HanXRQChr11g0326571, HanXRQChr11g0326671, HanXRQChr00c0451g0574841, HanXRQChr08g0227011, HanXRQChr08g0227761, HanXRQChr08g0227021, HanXRQChr08g0210231, HanXRQChr08g0221011, HanXRQChr08g0230251, HanXRQChr00c0572g0575941, HanXRQChr10g0299311, HanXRQChr10g0282481, HanXRQChr10g0295921, HanXRQChr10g0284321, HanXRQChr10g0283631, HanXRQChr10g0278761, HanXRQChr10g0289331, HanXRQChr16g0529001, HanXRQChr16g0529041, HanXRQChr04g0094331, HanXRQChr04g0127521, HanXRQChr00c0394g0574581, HanXRQChr00c0557g0575761, HanXRQChr09g0247121, HanXRQChr05g0161181, HanXRQChr05g0152601, HanXRQChr13g0413451, HanXRQChr13g0407301, HanXRQChr01g0020261, HanXRQChr01g0020341, HanXRQChr17g0565661, HanXRQCPg0580051, HanXRQCPg0580141, HanXRQChr03g0073061, HanXRQChr03g0077251, HanXRQChr00c0314g0573491, HanXRQChr15g0497521, HanXRQChr02g0052541, HanXRQChr15g0494521, HanXRQChr02g0041581, HanXRQChr02g0052681, HanXRQChr02g0044881, HanXRQChr11g0326841, HanXRQChr11g0326921, HanXRQChr11g0321051, HanXRQChr11g0345171, HanXRQChr11g0345241, HanXRQChr10g0318101, HanXRQChr10g0318181, HanXRQChr10g0287881, HanXRQChr10g0278931, HanXRQChr10g0284341, HanXRQChr10g0283571, HanXRQChr10g0289281, HanXRQChr10g0299321, HanXRQChr10g0283651, HanXRQChr10g0284261, HanXRQChr04g0109081, HanXRQChr07g0201041, HanXRQChr04g0113581, HanXRQChr04g0099351, HanXRQChr04g0109091, HanXRQChr04g0107551, HanXRQChr04g0128561, HanXRQChr04g0119751, HanXRQChr00c0492g0575031, HanXRQChr00c0492g0575041, HanXRQChr00c0746g0577091, HanXRQChr09g0260841, HanXRQChr09g0246671, HanXRQChr09g0258521, HanXRQChr00c0300g0573271, HanXRQChr00c0300g0573281, HanXRQChr00c0300g0573291, HanXRQChr00c0300g0573301, HanXRQChr00c0504g0575301, HanXRQChr00c0530g0575481, HanXRQChr00c0530g0575491, HanXRQChr09g0244731, HanXRQChr05g0130081, HanXRQChr05g0160351, HanXRQChr05g0152431, HanXRQChr13g0413741, HanXRQChr13g0413671, HanXRQChr13g0413511, HanXRQChr13g0413821, HanXRQChr13g0401221, HanXRQChr13g0413891, HanXRQChr13g0388461, HanXRQChr00c0313g0573381, HanXRQChr00c0313g0573391, HanXRQChr00c0313g0573401, HanXRQChr00c0336g0573651, HanXRQChr12g0368521, HanXRQChr12g0363961, HanXRQChr00c0268g0572941, HanXRQChr00c0268g0572951, HanXRQChr00c0272g0572981, HanXRQChr00c0272g0572991, HanXRQChr00c0345g0573861, HanXRQChr00c0345g0573871, HanXRQChr00c0560g0575851, HanXRQChr00c0560g0575861, HanXRQChr00c0560g0575871, HanXRQMTg0579561, HanXRQChr14g0428461, HanXRQChr14g0434341, HanXRQChr14g0430901, HanXRQChr01g0003481, HanXRQChr01g0029701, HanXRQChr01g0011721, HanXRQChr01g0029711, HanXRQChr01g0013371, HanXRQChr01g0013381, HanXRQChr17g0557761, HanXRQChr17g0569731, HanXRQChr17g0563071, HanXRQCPg0579921, HanXRQCPg0580351, HanXRQChr06g0183421, HanXRQChr03g0087131, HanXRQChr03g0087121, HanXRQChr03g0073101, HanXRQChr00c0439g0574761, HanXRQChr00c0439g0574771, HanXRQChr15g0480711, HanXRQChr15g0491781, HanXRQChr15g0481551, HanXRQChr02g0044801, HanXRQChr02g0038701, HanXRQChr02g0038661, HanXRQChr02g0041701, HanXRQChr02g0051011, HanXRQChr02g0041711, HanXRQChr02g0051001, HanXRQChr02g0059711, HanXRQChr11g0326701, HanXRQChr11g0323741, HanXRQChr00c0690g0576761, HanXRQChr08g0210271, HanXRQChr08g0213671, HanXRQChr08g0232881, HanXRQChr08g0231801, HanXRQChr08g0210261, HanXRQChr08g0236001, HanXRQChr10g0289171, HanXRQChr10g0278001, HanXRQChr10g0289181, HanXRQChr16g0531381, HanXRQChr14g0433721, HanXRQChr15g0485591, HanXRQChr02g0054291, HanXRQChr16g0529531, HanXRQChr16g0531101, HanXRQChr13g0414711, HanXRQChr13g0402651, HanXRQChr14g0432581, HanXRQChr14g0441641, HanXRQChr01g0028911, HanXRQChr17g0549641, HanXRQChr17g0567101, HanXRQChr15g0488011, HanXRQChr15g0482861, HanXRQChr15g0482871, HanXRQChr04g0124671, HanXRQChr09g0246301, HanXRQChr09g0259651, HanXRQChr05g0161541, HanXRQChr13g0418561, HanXRQChr01g0003321, HanXRQChr06g0176631, HanXRQChr10g0279051, HanXRQChr16g0532531, HanXRQChr04g0122721, HanXRQChr06g0177891, HanXRQChr08g0223551, HanXRQChr09g0256131, HanXRQChr01g0003571, HanXRQChr01g0007981, HanXRQChr06g0179181, HanXRQChr02g0043141, HanXRQChr08g0236701, HanXRQChr10g0294971, HanXRQChr13g0404801, HanXRQChr03g0082041, HanXRQChr02g0050031, HanXRQChr16g0523951, HanXRQChr16g0524811, HanXRQChr04g0111811, HanXRQChr07g0200981, HanXRQChr09g0276281, HanXRQChr05g0144461, HanXRQChr05g0144451, HanXRQChr13g0413601, HanXRQChr12g0365931, HanXRQChr14g0435091, HanXRQChr00c0702g0576841, HanXRQChr00c0759g0577201, HanXRQChr01g0009271, HanXRQChr01g0020381, HanXRQChr17g0563041, HanXRQCPg0580011, HanXRQChr00c0339g0573801, HanXRQChr02g0041551, HanXRQChr02g0044921, HanXRQChr11g0325331, HanXRQChr11g0325341, HanXRQChr11g0325351, HanXRQChr11g0325361, HanXRQChr11g0325011, HanXRQChr11g0326801, HanXRQChr11g0330621, HanXRQChr08g0210331, HanXRQChr10g0283531, HanXRQChr10g0284221, HanXRQChr10g0308491, HanXRQChr10g0283521, HanXRQChr10g0289241, HanXRQChr05g0160531, HanXRQChr13g0408831, HanXRQChr02g0053411, HanXRQChr11g0335611, HanXRQChr16g0497871, HanXRQChr07g0206871, HanXRQChr09g0247191, HanXRQChr09g0272941, HanXRQChr05g0144801, HanXRQChr05g0141611, HanXRQChr13g0422751, HanXRQChr13g0390971, HanXRQChr12g0372271, HanXRQChr17g0562941, HanXRQChr17g0549561, HanXRQChr17g0540201, HanXRQChr17g0559241, HanXRQChr03g0066571, HanXRQChr03g0066871, HanXRQChr03g0079671, HanXRQChr03g0088231, HanXRQChr15g0490921, HanXRQChr15g0487051, HanXRQChr15g0492501, HanXRQChr15g0475141, HanXRQChr11g0321921, HanXRQChr11g0335661, HanXRQChr11g0327561, HanXRQChr11g0335651, HanXRQChr08g0207371, HanXRQChr10g0277961, HanXRQChr10g0296431, HanXRQChr13g0389071, HanXRQChr14g0428971, HanXRQChr17g0556391, HanXRQChr06g0184891, HanXRQChr02g0040031, HanXRQChr08g0215681, HanXRQChr07g0202701, HanXRQChr14g0459921, HanXRQChr12g0366161, HanXRQChr15g0477321, HanXRQChr15g0488591, HanXRQChr02g0057281, HanXRQChr11g0341271, HanXRQChr08g0212591
